Pathway: O-Antigen nucleotide sugar biosynthesis - Entomobacter blattae
KEGG pathway ebla00541
Organism: Entomobacter blattae (Prokaryotes > Bacteria > Alphaproteobacteria > Entomobacter)
Projected from a reference pathway through KEGG orthologs, so not all of it need apply to this organism.
Class: Metabolism > Glycan biosynthesis and metabolism

dTDP-L-Rha biosynthesis, Glc-1P => dTDP-L-Rha (module M00793, complete in this genome):
Step 1: D-Glucose 1-phosphate => dTDP-glucose. dTTP + D-Glucose 1-phosphate <=> Diphosphate + dTDP-glucose (R02328, EC 2.7.7.24). Catalysed by glucose-1-phosphate thymidylyltransferase: rfbA (JGUZn3_04890).
Step 2: dTDP-glucose => dTDP-4-oxo-6-deoxy-D-glucose. dTDP-glucose <=> dTDP-4-oxo-6-deoxy-D-glucose + H2O (R06513, EC 4.2.1.46). Catalysed by dTDP-glucose 4,6-dehydratase: rffG (JGUZn3_04900).
Step 3: dTDP-4-oxo-6-deoxy-D-glucose <=> dTDP-4-dehydro-beta-L-rhamnose (R06514, EC 5.1.3.13). Catalysed by dTDP-4-dehydrorhamnose 3,5-epimerase: rmlC (JGUZn3_04880).
Step 4: dTDP-4-dehydro-beta-L-rhamnose => dTDP-L-rhamnose. dTDP-L-rhamnose + NADP+ <=> dTDP-4-dehydro-beta-L-rhamnose + NADPH + H+ (R02777, EC 1.1.1.133). Catalysed by dTDP-4-dehydrorhamnose reductase: rmlD_1 (JGUZn3_04870), rmlD_2 (JGUZn3_05710).

CMP-KDO biosynthesis, ribulose-5P => CMP-KDO (module M00063, partly present):
Step 1: D-Ribulose 5-phosphate <=> D-Arabinose 5-phosphate. D-Arabinose 5-phosphate <=> D-Ribulose 5-phosphate (R01530, EC 5.3.1.13). Catalysed by arabinose-5-phosphate isomerase: kdsD (JGUZn3_15740).
Step 2: D-Arabinose 5-phosphate => 3-Deoxy-D-manno-octulosonate 8-phosphate. 3-Deoxy-D-manno-octulosonate 8-phosphate + Orthophosphate <=> Phosphoenolpyruvate + D-Arabinose 5-phosphate + H2O (R03254, EC 2.5.1.55). Catalysed by 2-dehydro-3-deoxyphosphooctonate aldolase (KDO 8-P synthase): kdsA (JGUZn3_14870).
Step 3: 3-Deoxy-D-manno-octulosonate 8-phosphate => 3-Deoxy-D-manno-octulosonate. Reaction R03350. No gene is listed for this step.
Step 4: 3-Deoxy-D-manno-octulosonate => CMP-3-deoxy-D-manno-octulosonate. CTP + 3-Deoxy-D-manno-octulosonate <=> Diphosphate + CMP-3-deoxy-D-manno-octulosonate (R03351, EC 2.7.7.38). Catalysed by 3-deoxy-manno-octulosonate cytidylyltransferase (CMP-KDO synthetase): kdsB (JGUZn3_15250).

ADP-LDmanHep biosynthesis, sedoheptulose-7P => ADP-LDmanHep (module M00064, partly present):
Step 1: Sedoheptulose 7-phosphate => D-glycero-beta-D-manno-Heptose 7-phosphate. Reaction R05645. No gene is listed for this step.
Step 2: D-glycero-beta-D-manno-Heptose 7-phosphate => D-glycero-beta-D-manno-Heptose 1,7-bisphosphate. ATP + D-glycero-beta-D-manno-Heptose 7-phosphate <=> ADP + D-glycero-beta-D-manno-Heptose 1,7-bisphosphate (R05646, EC 2.7.1.167). Catalysed by D-beta-D-heptose 7-phosphate kinase / D-beta-D-heptose 1-phosphate adenosyltransferase: hldE (JGUZn3_05620).
Step 3: D-glycero-beta-D-manno-Heptose 1,7-bisphosphate => D-glycero-beta-D-manno-Heptose 1-phosphate. Reaction R05647. No gene is listed for this step.
Step 4: D-glycero-beta-D-manno-Heptose 1-phosphate => ADP-D-glycero-beta-D-manno-heptose. ATP + D-glycero-beta-D-manno-Heptose 1-phosphate <=> Diphosphate + ADP-D-glycero-beta-D-manno-heptose (R05644, EC 2.7.7.70). Catalysed by D-beta-D-heptose 7-phosphate kinase / D-beta-D-heptose 1-phosphate adenosyltransferase: hldE.
Step 5: ADP-D-glycero-beta-D-manno-heptose <=> ADP-L-glycero-beta-D-manno-heptose (R05176, EC 5.1.3.20). Catalysed by ADP-L-glycero-D-manno-heptose 6-epimerase: hldD (JGUZn3_07060).

CDP-Abe biosynthesis, Glc-1P => CDP-Abe (module M01030, partly present):
Step 1: D-Glucose 1-phosphate <=> CDP-glucose. CTP + D-Glucose 1-phosphate <=> Diphosphate + CDP-glucose (R00956, EC 2.7.7.33). Catalysed by glucose-1-phosphate cytidylyltransferase: rfbF (JGUZn3_05740).
Step 2: CDP-glucose => CDP-4-dehydro-6-deoxy-D-glucose. CDP-glucose <=> CDP-4-dehydro-6-deoxy-D-glucose + H2O (R02426, EC 4.2.1.45). Catalysed by CDP-glucose 4,6-dehydratase: rfbG (JGUZn3_05730).
Step 3: CDP-4-dehydro-6-deoxy-D-glucose => CDP-4-dehydro-3,6-dideoxy-D-glucose. Reaction R03391 or R03392. No gene is listed for this step.
Step 4: CDP-4-dehydro-3,6-dideoxy-D-glucose => CDP-abequose. Reaction R08711. No gene is listed for this step.

Further reactions:
- UDP-glucose => UDP-glucuronate. UDP-glucose + H2O + 2 NAD+ <=> UDP-glucuronate + 2 NADH + 2 H+ (R00286, EC 1.1.1.22). Catalysed by UDPglucose 6-dehydrogenase: rkpK (JGUZn3_08590).
- UDP-2-acetamido-2-deoxy-alpha-D-ribo-hex-3-uluronate => UDP-2-acetamido-3-amino-2,3-dideoxy-alpha-D-glucuronate. UDP-2-acetamido-2-deoxy-alpha-D-ribo-hex-3-uluronate + L-Glutamate <=> UDP-2-acetamido-3-amino-2,3-dideoxy-alpha-D-glucuronate + 2-Oxoglutarate (R10141, EC 2.6.1.98). Catalysed by UDP-2-acetamido-2-deoxy-ribo-hexuluronate aminotransferase: wbpE (JGUZn3_13260).
- D-Mannose 1-phosphate <=> GDP-mannose. GTP + D-Mannose 1-phosphate <=> Diphosphate + GDP-mannose (R00885, EC 2.7.7.13). Catalysed by mannose-1-phosphate guanylyltransferase / mannose-6-phosphate isomerase: manC1 (JGUZn3_01130).
- D-Glucose 1-phosphate <=> UDP-glucose. UTP + D-Glucose 1-phosphate <=> Diphosphate + UDP-glucose (R00289, EC 2.7.7.9). Catalysed by UTP--glucose-1-phosphate uridylyltransferase: gtaB (JGUZn3_19350).
- N-Acetyl-alpha-D-glucosamine 1-phosphate => UDP-N-acetyl-alpha-D-glucosamine. UTP + N-Acetyl-alpha-D-glucosamine 1-phosphate <=> Diphosphate + UDP-N-acetyl-alpha-D-glucosamine (R00416, EC 2.7.7.23). Catalysed by bifunctional UDP-N-acetylglucosamine pyrophosphorylase / glucosamine-1-phosphate N-acetyltransferase: glmU_1 (JGUZn3_08640), glmU_2 (JGUZn3_16930).

Modules complete in this genome:
- dTDP-L-Rha biosynthesis, Glc-1P => dTDP-L-Rha (M00793)
